Folate biosynthesis - Porphyromonas gingivalis TDC60
KEGG pathway pgt00790
Organism: Porphyromonas gingivalis TDC60 (Prokaryotes > Bacteria > Bacteroidota > Porphyromonas)
Derived from the reference map by orthology, which does not show that the pathway is active here.
Class: Metabolism > Metabolism of cofactors and vitamins

Tetrahydrofolate biosynthesis, GTP => THF (module M00126, complete in this genome):
(1) GTP => Formamidopyrimidine nucleoside triphosphate. GTP + H2O <=> Formamidopyrimidine nucleoside triphosphate (R00428, EC 3.5.4.16). Catalysed by GTP cyclohydrolase IA: folE (PGTDC60_1753).
(2) Formamidopyrimidine nucleoside triphosphate => 2,5-Diaminopyrimidine nucleoside triphosphate. Formamidopyrimidine nucleoside triphosphate + H2O <=> 2,5-Diaminopyrimidine nucleoside triphosphate + Formate (R05046, EC 3.5.4.16). Catalysed by GTP cyclohydrolase IA: folE.
(3) 2,5-Diaminopyrimidine nucleoside triphosphate <=> 2,5-Diamino-6-(5'-triphosphoryl-3',4'-trihydroxy-2'-oxopentyl)-amino-4-oxopyrimidine (R05048, EC 3.5.4.16). Catalysed by GTP cyclohydrolase IA: folE.
(4) 2,5-Diamino-6-(5'-triphosphoryl-3',4'-trihydroxy-2'-oxopentyl)-amino-4-oxopyrimidine => 7,8-Dihydroneopterin 3'-triphosphate. 7,8-Dihydroneopterin 3'-triphosphate + H2O <=> 2,5-Diamino-6-(5'-triphosphoryl-3',4'-trihydroxy-2'-oxopentyl)-amino-4-oxopyrimidine (R04639, EC 3.5.4.16). Catalysed by GTP cyclohydrolase IA: folE.
(5) 7,8-Dihydroneopterin 3'-triphosphate => Dihydroneopterin phosphate. Reaction R04638. No gene is listed for this step.
(6) Dihydroneopterin phosphate => 7,8-Dihydroneopterin. Reaction R04621. No gene is listed for this step.
* Alternative to steps 5-6: 7,8-Dihydroneopterin 3'-triphosphate => 7,8-Dihydroneopterin. 7,8-Dihydroneopterin 3'-triphosphate + 3 H2O <=> 7,8-Dihydroneopterin + 3 Orthophosphate (R04620, EC 3.1.3.1). Catalysed by alkaline phosphatase: PGTDC60_0817.
(7) 7,8-Dihydroneopterin => 6-(Hydroxymethyl)-7,8-dihydropterin. 7,8-Dihydroneopterin <=> Glycolaldehyde + 6-(Hydroxymethyl)-7,8-dihydropterin (R03504, EC 4.1.2.25). Catalysed by 7,8-dihydroneopterin aldolase/epimerase/oxygenase: folB (PGTDC60_1328).
(8) 6-(Hydroxymethyl)-7,8-dihydropterin => 6-Hydroxymethyl-7,8-dihydropterin diphosphate. ATP + 6-(Hydroxymethyl)-7,8-dihydropterin <=> AMP + 6-Hydroxymethyl-7,8-dihydropterin diphosphate (R03503, EC 2.7.6.3). Catalysed by 2-amino-4-hydroxy-6-hydroxymethyldihydropteridine diphosphokinase: folK (PGTDC60_0757).
(9) From the product of step 7: 6-(Hydroxymethyl)-7,8-dihydropterin => Dihydropteroate. 6-(Hydroxymethyl)-7,8-dihydropterin + 4-Aminobenzoate <=> Dihydropteroate + H2O (R03066, EC 2.5.1.15). Catalysed by dihydropteroate synthase: folP (PGTDC60_0710).
(10) From the product of step 8: 6-Hydroxymethyl-7,8-dihydropterin diphosphate => Dihydropteroate. 6-Hydroxymethyl-7,8-dihydropterin diphosphate + 4-Aminobenzoate <=> Diphosphate + Dihydropteroate (R03067, EC 2.5.1.15). Catalysed by dihydropteroate synthase: folP.
(11) Dihydropteroate => Dihydrofolate. ATP + Dihydropteroate + L-Glutamate <=> ADP + Orthophosphate + Dihydrofolate (R02237, EC 6.3.2.12, 6.3.2.17). Catalysed by dihydrofolate synthase / folylpolyglutamate synthase: folC (PGTDC60_1580).
(12) Dihydrofolate <=> Tetrahydrofolate. Tetrahydrofolate + NAD+ <=> Dihydrofolate + NADH + H+ (R00936, EC 1.5.1.3). Catalysed by dihydrofolate reductase: folA (PGTDC60_2222). Alternatively: Tetrahydrofolate + NADP+ <=> Dihydrofolate + NADPH + H+ (R00939, EC 1.5.1.3). Catalysed by dihydrofolate reductase: folA.

PreQ1 biosynthesis, GTP => 7-Aminomethyl-7-deazaguanine (module M00988, complete in this genome):
(1) GTP => Formamidopyrimidine nucleoside triphosphate. Reaction R00428 (folE), as in step 1 of module M00126.
(2) Formamidopyrimidine nucleoside triphosphate => 2,5-Diaminopyrimidine nucleoside triphosphate. Reaction R05046 (folE), as in step 2 of module M00126.
(3) 2,5-Diaminopyrimidine nucleoside triphosphate => 2,5-Diamino-6-(5'-triphosphoryl-3',4'-trihydroxy-2'-oxopentyl)-amino-4-oxopyrimidine. Reaction R05048 (folE), as in step 3 of module M00126.
(4) 2,5-Diamino-6-(5'-triphosphoryl-3',4'-trihydroxy-2'-oxopentyl)-amino-4-oxopyrimidine => 7,8-Dihydroneopterin 3'-triphosphate. Reaction R04639 (folE), as in step 4 of module M00126.
(5) 7,8-Dihydroneopterin 3'-triphosphate => 6-Carboxy-5,6,7,8-tetrahydropterin. 7,8-Dihydroneopterin 3'-triphosphate + H2O <=> 6-Carboxy-5,6,7,8-tetrahydropterin + Acetaldehyde + Triphosphate (R09959, EC 4.1.2.50). Catalysed by 6-pyruvoyltetrahydropterin/6-carboxytetrahydropterin synthase: PGTDC60_0978.
(6) 6-Carboxy-5,6,7,8-tetrahydropterin => 7-Carboxy-7-carbaguanine. 6-Carboxy-5,6,7,8-tetrahydropterin <=> 7-Carboxy-7-carbaguanine + Ammonia (R10002, EC 4.3.99.3). Catalysed by 7-carboxy-7-deazaguanine synthase: PGTDC60_0979.
(7) 7-Carboxy-7-carbaguanine => 7-Cyano-7-carbaguanine. 2 ATP + Ammonia + 7-Carboxy-7-carbaguanine <=> 2 AMP + 2 Diphosphate + 7-Cyano-7-carbaguanine (R09978, EC 6.3.4.20). Catalysed by 7-cyano-7-deazaguanine synthase: exsB (PGTDC60_2168).
(8) 7-Cyano-7-carbaguanine => 7-Aminomethyl-7-carbaguanine. 7-Aminomethyl-7-carbaguanine + 2 NADP+ <=> 7-Cyano-7-carbaguanine + 2 NADPH + 2 H+ (R07605, EC 1.7.1.13). Catalysed by 7-cyano-7-deazaguanine reductase: PGTDC60_2124.

Further reactions:
* GTP => 2,5-Diamino-6-(5-phospho-D-ribosylamino)pyrimidin-4(3H)-one. GTP + 4 H2O <=> Formate + 2,5-Diamino-6-(5-phospho-D-ribosylamino)pyrimidin-4(3H)-one + 2 Orthophosphate (R00425, EC 3.5.4.25). Catalysed by 3,4-dihydroxy 2-butanone 4-phosphate synthase / GTP cyclohydrolase II: ribBA (PGTDC60_1724).
* 7,8-Dihydroneopterin 3'-triphosphate => 6-Pyruvoyltetrahydropterin. 7,8-Dihydroneopterin 3'-triphosphate <=> 6-Pyruvoyltetrahydropterin + Triphosphate (R04286, EC 4.2.3.12). Catalysed by 6-pyruvoyltetrahydropterin/6-carboxytetrahydropterin synthase: PGTDC60_0978.
* 7,8-Dihydroneopterin => 7,8-Dihydroxanthopterin. 7,8-Dihydroneopterin + Oxygen <=> 7,8-Dihydroxanthopterin + Formate + Glycolaldehyde (R11037, EC 1.13.11.81). Catalysed by 7,8-dihydroneopterin aldolase/epimerase/oxygenase: folB.
* 7,8-Dihydroneopterin <=> 7,8-Dihydromonapterin (R11073, EC 5.1.99.8). Catalysed by 7,8-dihydroneopterin aldolase/epimerase/oxygenase: folB.
* Dihydrofolate <=> Folate. Dihydrofolate + NAD+ <=> Folate + NADH + H+ (R02235, EC 1.5.1.3). Catalysed by dihydrofolate reductase: folA.
* Folate => Tetrahydrofolate. Tetrahydrofolate + 2 NAD+ <=> Folate + 2 NADH + 2 H+ (R00937, EC 1.5.1.3). Catalysed by dihydrofolate reductase: folA.
* Tetrahydrofolate <=> THF-L-glutamate. ATP + Tetrahydrofolate + L-Glutamate <=> ADP + Orthophosphate + THF-L-glutamate (R00942, EC 6.3.2.17). Catalysed by dihydrofolate synthase / folylpolyglutamate synthase: folC.
* Folate => Tetrahydrofolate. Tetrahydrofolate + 2 NADP+ <=> Folate + 2 NADPH + 2 H+ (R00940, EC 1.5.1.3). Catalysed by dihydrofolate reductase: folA.
* Dihydrofolate <=> Folate. Dihydrofolate + NADP+ <=> Folate + NADPH + H+ (R02236, EC 1.5.1.3). Catalysed by dihydrofolate reductase: folA.
* 7,8-Dihydrobiopterin => Tetrahydrobiopterin. Tetrahydrobiopterin + NADP+ <=> 7,8-Dihydrobiopterin + NADPH + H+ (R11765, EC 1.5.1.3). Catalysed by dihydrofolate reductase: folA.
* Chorismate => 4-Amino-4-deoxychorismate. Chorismate + L-Glutamine <=> 4-Amino-4-deoxychorismate + L-Glutamate (R01716, EC 2.6.1.85). Catalysed by para-aminobenzoate synthetase component I: PGTDC60_0944.
* 4-Amino-4-deoxychorismate => 4-Aminobenzoate. 4-Amino-4-deoxychorismate <=> 4-Aminobenzoate + Pyruvate (R05553, EC 4.1.3.38). Catalysed by 4-amino-4-deoxychorismate lyase: PGTDC60_0943.
* THF-polyglutamate <=> THF-polyglutamate. ATP + THF-polyglutamate(n) + L-Glutamate <=> ADP + Orthophosphate + THF-polyglutamate(n+1) (R04241, EC 6.3.2.17). Catalysed by dihydrofolate synthase / folylpolyglutamate synthase: folC.

Compounds on the reference map, across all species:
GTP; Tetrahydrofolate; 5-Phospho-alpha-D-ribose 1-diphosphate; 4-Hydroxybenzoate; Chorismate; Glycolaldehyde; Dihydrobiopterin; Tetrahydrobiopterin; Dihydrofolate; Folate; 4-Aminobenzoate; Sepiapterin; Dihydropteroate; 5,6,7,8-Tetrahydromethanopterin; 6-(Hydroxymethyl)-7,8-dihydropterin; 2,5-Diamino-6-(5-phospho-D-ribosylamino)pyrimidin-4(3H)-one; Pyrimidodiazepine; 7,8-Dihydrobiopterin; THF-polyglutamate; 6-Pyruvoyltetrahydropterin; 6-Lactoyl-5,6,7,8-tetrahydropterin; 6-Hydroxymethyl-7,8-dihydropterin diphosphate; 7,8-Dihydroneopterin; 7,8-Dihydroneopterin 3'-triphosphate; Formamidopyrimidine nucleoside triphosphate; 2,5-Diaminopyrimidine nucleoside triphosphate; Molybdopterin; Dihydroneopterin phosphate; Neopterin; 7,8-Dihydromethanopterin; 2,5-Diamino-6-(5'-triphosphoryl-3',4'-trihydroxy-2'-oxopentyl)-amino-4-oxopyrimidine; Biopterin; THF-L-glutamate; 4-Amino-4-deoxychorismate; 4a-Hydroxytetrahydrobiopterin; 7-Cyano-7-carbaguanine; 7-Aminomethyl-7-carbaguanine; Molybdoenzyme molybdenum cofactor; Precursor Z; Tetrahydrosarcinapterin; Adenylated molybdopterin; Guanylyl molybdenum cofactor; 6-Carboxy-5,6,7,8-tetrahydropterin; 7-Carboxy-7-carbaguanine; L-threo-Tetrahydrobiopterin; 4-(beta-D-Ribofuranosyl)aniline 5'-phosphate; N-[(7,8-Dihydropterin-6-yl)methyl]-4-(beta-D-ribofuranosyl)aniline 5'-phosphate; 7,8-Dihydroneopterin 2'-phosphate; 7,8-Dihydroneopterin 2',3'-cyclic phosphate; 5,6,7,8-Tetrahydromonapterin; 7,8-Dihydromonapterin; 7,8-Dihydroxanthopterin; 7,8-Dihydromonapterin 3'-triphosphate; 4-(beta-D-Ribofuranosyl)phenol 5'-phosphate; (8S)-3',8-Cyclo-7,8-dihydroguanosine 5'-triphosphate; Cytidylyl molybdenum cofactor; Thio-molybdenum cofactor; 6-(1'-Hydroxy-2'-oxopropyl)-tetrahydropterin

Modules complete in this genome:
* Tetrahydrofolate biosynthesis, GTP => THF (M00126)
* PreQ1 biosynthesis, GTP => 7-Aminomethyl-7-deazaguanine (M00988)

Related pathways:
* Purine metabolism; Benzoate degradation; Phenylalanine, tyrosine and tryptophan biosynthesis; One carbon pool by folate; Methane metabolism
